L-methionine biosynthesis via de novo pathway in Rhizobium altiplani

Class: Amino-acid biosynthesis. Proteins placed by automatic annotation (unreviewed entries).

Sub-pathway: L-homocysteine from O-succinyl-L-homoserine
Step 1 of 1. Genes: metZ (AS026_01815, A0A125Q5I4)
  O-succinyl-L-homoserine + hydrogen sulfide = L-homocysteine + succinate [RHEA:27826]

Sub-pathway: L-homoserine from L-aspartate
Step 1 of 3: aspartate kinase (EC 2.7.2.4). Genes: AS026_16085 (A0A109J925)
  L-aspartate + ATP = 4-phospho-L-aspartate + ADP [RHEA:23776]
Step 2 of 3: aspartate-semialdehyde dehydrogenase (EC 1.2.1.11). Genes: asd (AS026_16935, A0A109J855), asd (AS026_27820, A0A125QA89)
  L-aspartate 4-semialdehyde + phosphate + NADP(+) = 4-phospho-L-aspartate + NADPH + H(+) [RHEA:24284]

Sub-pathway: L-methionine from L-homocysteine (MetH route)
Step 1 of 1: methionine synthase (EC 2.1.1.13). Genes: AS026_14655 (A0A109JD01)
  (6S)-5-methyl-5,6,7,8-tetrahydrofolate + L-homocysteine = (6S)-5,6,7,8-tetrahydrofolate + L-methionine [RHEA:11172]

Sub-pathway: O-acetyl-L-homoserine from L-homoserine
Step 1 of 1: homoserine O-acetyltransferase (EC 2.3.1.31). Genes: metAA (AS026_17455, A0A109J886)
  L-homoserine + acetyl-CoA = O-acetyl-L-homoserine + CoA [RHEA:13701]

Not placed at a step:
Other members. Genes: AS026_36035 (A0A109JVI6)
